A KEGG organism pathway
Organism: Momordica charantia (bitter melon) (Eukaryotes > Plants > Eudicots > Cucumber family)
The steps and any description are KEGG's general ones. This genome's genes are matched to them by orthology.

Reaction sequence 1
1) sn-Glycerol 3-phosphate => 1-Acyl-sn-glycerol 3-phosphate. sn-Glycerol 3-phosphate + Acyl-CoA <=> 1-Acyl-sn-glycerol 3-phosphate + CoA (R00851, EC 2.3.1.15). Catalysed by glycerol-3-phosphate O-acyltransferase: ATS1 (111025851); glycerol-3-phosphate O-acyltransferase 3/4: GPAT9 (111007880); glycerol-3-phosphate acyltransferase: 111010131, GPAT6 (111014936), GPAT3 (111015043), GPAT1 (111016665), 111024350.
2) 1-Acyl-sn-glycerol 3-phosphate => Phosphatidate. Phosphatidate + CoA <=> 1-Acyl-sn-glycerol 3-phosphate + Acyl-CoA (R02241, EC 2.3.1.51). Catalysed by 1-acyl-sn-glycerol-3-phosphate acyltransferase: 111023707; lysocardiolipin and lysophospholipid acyltransferase: LPAT5 (111007956), LPAT4 (111013982); lysophospholipid acyltransferase: 111013382; lysophosphatidic acid acyltransferase / lysophosphatidylinositol acyltransferase: LPAT2 (111021525), LPAT3 (111021603); TAG lipase / steryl ester hydrolase / phospholipase A2 / LPA acyltransferase: 111021312.
3) Phosphatidate => 1,2-Diacyl-sn-glycerol. Phosphatidate + H2O <=> 1,2-Diacyl-sn-glycerol + Orthophosphate (R02239, EC 3.1.3.4). Catalysed by phosphatidate phosphatase LPIN: 111013635, 111013889, 111014977; diacylglycerol diphosphate phosphatase / phosphatidate phosphatase: 111006260, 111018626, 111018627, 111024976.
4) 1,2-Diacyl-sn-glycerol => Triacylglycerol. Triacylglycerol + CoA <=> 1,2-Diacyl-sn-glycerol + Acyl-CoA (R02251, EC 2.3.1.20). Catalysed by diacylglycerol O-acyltransferase 1: TAG1 (111021903); diacylglycerol O-acyltransferase 2, plant: DGAT2 (111024798); diacylglycerol O-acyltransferase 3, plant: DGAT3 (111009379); diacylglycerol/phytol O-acyltransferase: PES1 (111013038), 111023398.

Reaction sequence 2
1) Triacylglycerol => 1,2-Diacyl-sn-glycerol. Triacylglycerol + H2O <=> 1,2-Diacyl-sn-glycerol + Fatty acid (R02250, EC 3.1.1.3). Catalysed by TAG lipase / steryl ester hydrolase / phospholipase A2 / LPA acyltransferase: 111021312.
2) 1,2-Diacyl-sn-glycerol => 1-Acylglycerol. 1,2-Diacyl-sn-glycerol + H2O <=> 1-Acylglycerol + Fatty acid (R02687, EC 3.1.1.3). Catalysed by TAG lipase / steryl ester hydrolase / phospholipase A2 / LPA acyltransferase: 111021312.
3) 1-Acylglycerol => Glycerol. 1-Acylglycerol + H2O <=> Glycerol + Fatty acid (R01351, EC 3.1.1.23). Catalysed by acylglycerol lipase: 111008635, 111010626.

Reaction sequence 3
1) D-Glucose 1-phosphate => UDP-glucose. UTP + D-Glucose 1-phosphate <=> Diphosphate + UDP-glucose (R00289, EC 2.7.7.9). Catalysed by UTP---glucose-1-phosphate uridylyltransferase: UGP3 (111006203).
2) UDP-glucose => UDP-6-sulfoquinovose. UDP-glucose + Sulfite <=> UDP-6-sulfoquinovose + H2O (R05775, EC 3.13.1.1). Catalysed by UDP-sulfoquinovose synthase: SQD1 (111006075).
3) UDP-6-sulfoquinovose + 1,2-Diacyl-sn-glycerol => Sulfoquinovosyldiacylglycerol. UDP-6-sulfoquinovose + 1,2-Diacyl-sn-glycerol <=> Sulfoquinovosyldiacylglycerol + UDP (R06867). Catalysed by sulfoquinovosyltransferase: SQD2 (111015087).

Further reactions
- sn-Glycerol 3-phosphate => Glycerol. sn-Glycerol 3-phosphate + H2O <=> Glycerol + Orthophosphate (R00841, EC 3.1.3.21). Catalysed by (DL)-glycerol-3-phosphatase: GS1 (111007496).
- Glycerol => sn-Glycerol 3-phosphate. ATP + Glycerol <=> ADP + sn-Glycerol 3-phosphate (R00847, EC 2.7.1.30). Catalysed by glycerol kinase: NHO1 (111016488).
- 1,2-Diacyl-sn-glycerol => Phosphatidate. ATP + 1,2-Diacyl-sn-glycerol <=> ADP + Phosphatidate (R02240, EC 2.7.1.107). Catalysed by diacylglycerol kinase (ATP): 111006923, DGK1 (111008758), 111011131, 111012914, 111020846.
- 1,2-Diacyl-3-beta-D-galactosyl-sn-glycerol => Digalactosyl-diacylglycerol. 1,2-Diacyl-3-beta-D-galactosyl-sn-glycerol + UDP-alpha-D-galactose <=> Digalactosyl-diacylglycerol + UDP (R04469, EC 2.4.1.241). Catalysed by digalactosyldiacylglycerol synthase: DGD1 (111005590), DGD2 (111016394).
- Digalactosyl-diacylglycerol => 1,2-Diacyl-3-beta-D-galactosyl-sn-glycerol. Digalactosyl-diacylglycerol + H2O <=> 1,2-Diacyl-3-beta-D-galactosyl-sn-glycerol + D-Galactose (R04470, EC 3.2.1.22). Catalysed by alpha-galactosidase: 111010230, 111010280, 111015913, 111015929.
- 1,2-Diacyl-3-beta-D-galactosyl-sn-glycerol => 1,2-Diacyl-3-O-[beta-D-galactosyl-(1->6)-beta-D-galactosyl]-sn-glycerol. 2 1,2-Diacyl-3-beta-D-galactosyl-sn-glycerol <=> 1,2-Diacyl-3-O-[beta-D-galactosyl-(1->6)-beta-D-galactosyl]-sn-glycerol + 1,2-Diacyl-sn-glycerol (R04472, EC 2.4.1.184). Catalysed by galactolipid galactosyltransferase: SFR2 (111009529).
- 1,2-Diacyl-sn-glycerol => 1,2-Diacyl-3-beta-D-galactosyl-sn-glycerol. UDP-alpha-D-galactose + 1,2-Diacyl-sn-glycerol <=> UDP + 1,2-Diacyl-3-beta-D-galactosyl-sn-glycerol (R02691, EC 2.4.1.46). Catalysed by 1,2-diacylglycerol 3-beta-galactosyltransferase: MGD1 (111004707), MGD2 (111013024).
- 1,2-Diacyl-sn-glycerol => Triacylglycerol. Phospholipid + 1,2-Diacyl-sn-glycerol <=> Lysophospholipid + Triacylglycerol (R05333, EC 2.3.1.158). Catalysed by phospholipid:diacylglycerol acyltransferase: 111011365, PDAT (111018295).
- D-Glyceraldehyde <=> D-Glycerate. D-Glyceraldehyde + NAD+ + H2O <=> D-Glycerate + NADH + H+ (R01752, EC 1.2.1.3). Catalysed by aldehyde dehydrogenase (NAD+): ALDH3H1 (111005072), ALDH2B4 (111007279), ALDH3F1 (111008156), 111017407, 111025564; aldehyde dehydrogenase family 7 member A1: ALDH7B4 (111021324).
- D-Glycerate => 3-Phospho-D-glycerate. ATP + D-Glycerate <=> ADP + 3-Phospho-D-glycerate (R01514, EC 2.7.1.31). Catalysed by D-glycerate 3-kinase: 111020805.
- Glycerol <=> D-Glyceraldehyde. Glycerol + NADP+ <=> D-Glyceraldehyde + NADPH + H+ (R01041, EC 1.1.1.2). Catalysed by alcohol dehydrogenase (NADP+): 111013569, 111013741.

Compounds on the reference map, across all species
UDP-glucose; Acyl-CoA; sn-Glycerol 3-phosphate; D-Glucose 1-phosphate; Glycerone phosphate; Glycerol; Fatty acid; Acyl-[acyl-carrier protein]; Glycerone; 3-Phospho-D-glycerate; D-Glycerate; Phosphatidate; Triacylglycerol; D-Glyceraldehyde; 2-Phospho-D-glycerate; 1,2-Diacyl-sn-glycerol; 1-Acyl-sn-glycerol 3-phosphate; 3-Hydroxypropanal; 1-Acylglycerol; Acyl phosphate; Propane-1,3-diol; 1,2-Diacyl-3-beta-D-galactosyl-sn-glycerol; 3-D-Glucosyl-1,2-diacylglycerol; 2-Acyl-3-O-(beta-D-galactosyl)-sn-glycerol; 1,2-Diacyl-3-[3-(alpha-D-N-acetylneuraminyl)-beta-D-galactosyl]-sn-glycerol; 3-beta-D-Galactosyl-sn-glycerol; Digalactosyl-diacylglycerol; Acyl1-monogalactosyl-diacylglycerol; Diglucosyldiacylglycerol; Glycerophosphoglycoglycerolipid; Lipoteichoic acid; 1,2-Diacyl-3-alpha-D-glucosyl-sn-glycerol; alpha-Kojibiosyldiacylglycerol; UDP-6-sulfoquinovose; Sulfoquinovosyldiacylglycerol; Glycerophosphoglycoglycerolipid; Lipoteichoic acid; 1,2-Diacyl-3-O-[beta-D-galactosyl-(1->6)-beta-D-galactosyl]-sn-glycerol

Name of this pathway: Glycerolipid metabolism - Momordica charantia (bitter melon)
KEGG pathway mcha00561
Class: Metabolism > Lipid metabolism

Modules complete in this genome
- Acylglycerol degradation (M00098)
- Triacylglycerol biosynthesis (M00089)
- Sulfoquinovosyldiacylglycerol (SQDG) biosynthesis, glucose-1P => SQDG (M01048)

Related pathways
- Glycolysis / Gluconeogenesis; Fatty acid degradation; Glycerophospholipid metabolism
